Organism: Butyricicoccus porcorum. Proteins placed by automatic annotation (unreviewed entries).

Member: glucose-1-phosphate adenylyltransferase (EC 2.7.7.27). Genes: glgC (CBW42_07240, A0A252F4B2)
  alpha-D-glucose 1-phosphate + ATP + H(+) = ADP-alpha-D-glucose + diphosphate [RHEA:12120]
Member: starch synthase (EC 2.4.1.21). Genes: glgA (CBW42_07230, A0A252F4A7), glgA (CBW42_00745, A0A252F7N0)
  [(1->4)-alpha-D-glucosyl](n) + ADP-alpha-D-glucose = [(1->4)-alpha-D-glucosyl](n+1) + ADP + H(+) [RHEA:18189]
Other members. Genes: CBW42_07245 (A0A252F4B5), CBW42_08170 (A0A252F4U4), glgB (CBW42_05215, A0A252F5C9)

Pathway: glycogen biosynthesis (glycan biosynthesis) in Butyricicoccus porcorum.
